S-adenosyl-L-methionine biosynthesis in Morchella conica CCBAS932

Class: Amino-acid biosynthesis. Proteins placed by automatic annotation (unreviewed entries).

Sub-pathway: S-adenosyl-L-methionine from L-methionine
Step 1 of 1: methionine adenosyltransferase (EC 2.5.1.6). Genes: P167DRAFT_604202 (A0A3N4L1B3)
  L-methionine + ATP + H2O = S-adenosyl-L-methionine + phosphate + diphosphate [RHEA:21080]

Not placed at a step:
Other members. Genes: P167DRAFT_531946 (A0A3N4L674)
